A KEGG organism pathway
Organism: Yersinia ruckeri YRB (Prokaryotes > Bacteria > Enterobacteria > Yersinia)
Projected from a reference pathway through KEGG orthologs, so not all of it need apply to this organism.

Reaction sequence 1:
1) D-Fructose 6-phosphate => D-Glucosamine 6-phosphate. L-Glutamine + D-Fructose 6-phosphate <=> L-Glutamate + D-Glucosamine 6-phosphate (R00768, EC 2.6.1.16). Catalysed by glutamine---fructose-6-phosphate transaminase (isomerizing): glmS (BD65_1992).
2) D-Glucosamine 6-phosphate <=> alpha-D-Glucosamine 1-phosphate. alpha-D-Glucosamine 1-phosphate <=> D-Glucosamine 6-phosphate (R02060, EC 5.4.2.10). Catalysed by phosphoglucosamine mutase: glmM (BD65_2349).
3) alpha-D-Glucosamine 1-phosphate => N-Acetyl-alpha-D-glucosamine 1-phosphate. Acetyl-CoA + alpha-D-Glucosamine 1-phosphate <=> CoA + N-Acetyl-alpha-D-glucosamine 1-phosphate (R05332, EC 2.3.1.157). Catalysed by bifunctional UDP-N-acetylglucosamine pyrophosphorylase / glucosamine-1-phosphate N-acetyltransferase: glmU (BD65_1991).
4) N-Acetyl-alpha-D-glucosamine 1-phosphate => UDP-N-acetyl-alpha-D-glucosamine. UTP + N-Acetyl-alpha-D-glucosamine 1-phosphate <=> Diphosphate + UDP-N-acetyl-alpha-D-glucosamine (R00416, EC 2.7.7.23). Catalysed by bifunctional UDP-N-acetylglucosamine pyrophosphorylase / glucosamine-1-phosphate N-acetyltransferase: glmU.
5) UDP-N-acetyl-alpha-D-glucosamine => UDP-N-acetyl-3-(1-carboxyvinyl)-D-glucosamine. Phosphoenolpyruvate + UDP-N-acetyl-alpha-D-glucosamine <=> UDP-N-acetyl-3-(1-carboxyvinyl)-D-glucosamine + Orthophosphate (R00660, EC 2.5.1.7). Catalysed by UDP-N-acetylglucosamine 1-carboxyvinyltransferase: murA (BD65_1502).
6) UDP-N-acetyl-3-(1-carboxyvinyl)-D-glucosamine => UDP-N-acetylmuramate. UDP-N-acetylmuramate + NAD+ <=> UDP-N-acetyl-3-(1-carboxyvinyl)-D-glucosamine + NADH + H+ (R03191, EC 1.3.1.98). Catalysed by UDP-N-acetylmuramate dehydrogenase: murB (BD65_1666). Alternatively: UDP-N-acetylmuramate + NADP+ <=> UDP-N-acetyl-3-(1-carboxyvinyl)-D-glucosamine + NADPH + H+ (R03192, EC 1.3.1.98). Catalysed by UDP-N-acetylmuramate dehydrogenase: murB.

Reaction sequence 2:
1) alpha-D-Glucose => alpha-D-Glucose 6-phosphate. ATP + alpha-D-Glucose <=> ADP + alpha-D-Glucose 6-phosphate (R01786, EC 2.7.1.2). Catalysed by glucokinase: glk (BD65_925).
2) alpha-D-Glucose 6-phosphate <=> D-Glucose 1-phosphate. D-Glucose 1-phosphate <=> alpha-D-Glucose 6-phosphate (R00959, EC 5.4.2.2). Catalysed by phosphoglucomutase: pgm (BD65_3008).
3) D-Glucose 1-phosphate <=> UDP-glucose. UTP + D-Glucose 1-phosphate <=> Diphosphate + UDP-glucose (R00289, EC 2.7.7.9). Catalysed by UTP--glucose-1-phosphate uridylyltransferase: galU (BD65_3165), BD65_3166; UTP---glucose-1-phosphate uridylyltransferase: BD65_2941.

Reaction sequence 3:
1) alpha-D-Galactose => alpha-D-Galactose 1-phosphate. ATP + alpha-D-Galactose <=> ADP + alpha-D-Galactose 1-phosphate (R01092, EC 2.7.1.6). Catalysed by galactokinase: galK (BD65_3058).
2) alpha-D-Galactose 1-phosphate <=> UDP-alpha-D-galactose. UDP-glucose + alpha-D-Galactose 1-phosphate <=> D-Glucose 1-phosphate + UDP-alpha-D-galactose (R00955, EC 2.7.7.12). Catalysed by UDPglucose--hexose-1-phosphate uridylyltransferase: galT (BD65_3059).

Reaction sequence 4 (genes listed for only part of it):
1) D-Fructose 6-phosphate <=> D-Mannose 6-phosphate. D-Mannose 6-phosphate <=> D-Fructose 6-phosphate (R00772, EC 5.3.1.8). Catalysed by mannose-6-phosphate isomerase: manA (BD65_329).
2) D-Mannose 6-phosphate <=> D-Mannose 1-phosphate. Reaction R01818. No gene is listed for this step.
3) D-Mannose 1-phosphate <=> GDP-mannose. GTP + D-Mannose 1-phosphate <=> Diphosphate + GDP-mannose (R00885, EC 2.7.7.13). Catalysed by mannose-1-phosphate guanylyltransferase: BD65_2941.

Further reactions:
1,6-Anhydro-N-acetyl-beta-muramate => N-Acetylmuramic acid 6-phosphate. ATP + 1,6-Anhydro-N-acetyl-beta-muramate + H2O <=> ADP + N-Acetylmuramic acid 6-phosphate (R12755, EC 2.7.1.170). Catalysed by anhydro-N-acetylmuramic acid kinase: BD65_427.
UDP-glucose => UDP-glucuronate. UDP-glucose + H2O + 2 NAD+ <=> UDP-glucuronate + 2 NADH + 2 H+ (R00286, EC 1.1.1.22). Catalysed by UDPglucose 6-dehydrogenase: BD65_247.
N-Acetyl-D-glucosamine => N-Acetyl-D-glucosamine 6-phosphate. ATP + N-Acetyl-D-glucosamine <=> ADP + N-Acetyl-D-glucosamine 6-phosphate (R01201, EC 2.7.1.59). Catalysed by N-acetylglucosamine kinase: BD65_78.
UDP-glucose <=> UDP-alpha-D-galactose (R00291, EC 5.1.3.2). Catalysed by UDP-glucose 4-epimerase: galE (BD65_3060).
D-Glucosamine 6-phosphate => D-Fructose 6-phosphate. D-Glucosamine 6-phosphate + H2O <=> D-Fructose 6-phosphate + Ammonia (R00765, EC 3.5.99.6). Catalysed by glucosamine-6-phosphate deaminase: nagB (BD65_2996).
UDP-N-acetyl-alpha-D-glucosamine <=> UDP-N-acetyl-D-mannosamine (R00420, EC 5.1.3.14). Catalysed by UDP-N-acetylglucosamine 2-epimerase (non-hydrolysing): BD65_1776.
Chitin => N-Acetyl-D-glucosamine. Chitin + H2O <=> N-Acetyl-D-glucosamine + Chitin (R01206, EC 3.2.1.14). Catalysed by chitinase: BD65_626.
N-Acetyl-D-mannosamine => N-Acetyl-D-mannosamine 6-phosphate. ATP + N-Acetyl-D-mannosamine <=> ADP + N-Acetyl-D-mannosamine 6-phosphate (R02705, EC 2.7.1.60). Catalysed by N-acylmannosamine kinase: nanK (BD65_957).
N-Acetyl-D-mannosamine 6-phosphate <=> N-Acetyl-D-glucosamine 6-phosphate. N-Acetyl-D-glucosamine 6-phosphate <=> N-Acetyl-D-mannosamine 6-phosphate (R02087, EC 5.1.3.9). Catalysed by N-acylglucosamine-6-phosphate 2-epimerase: BD65_958.
N-Acetyl-D-glucosamine 6-phosphate => D-Glucosamine 6-phosphate. N-Acetyl-D-glucosamine 6-phosphate + H2O <=> D-Glucosamine 6-phosphate + Acetate (R02059, EC 3.5.1.25). Catalysed by N-acetylglucosamine-6-phosphate deacetylase: nagA (BD65_2995).
N-Acetyl-D-glucosamine => N-Acetyl-D-glucosamine 6-phosphate. Protein N(pi)-phospho-L-histidine + N-Acetyl-D-glucosamine <=> Protein histidine + N-Acetyl-D-glucosamine 6-phosphate (R05199, EC 2.7.1.193). Catalysed by sugar PTS system EIIA component: crr (BD65_948); N-acetylglucosamine PTS system EIICBA or EIICB component: nagE (BD65_2997).
Chitin => Chitobiose. Chitin + H2O <=> Chitobiose + Chitin (R02334, EC 3.2.1.14). Catalysed by chitinase: BD65_626.
Chitobiose => N-Acetyl-D-glucosamine. Chitobiose + H2O <=> 2 N-Acetyl-D-glucosamine (R00022, EC 3.2.1.52). Catalysed by beta-N-acetylhexosaminidase: nagZ (BD65_70); hexosaminidase: chb (BD65_3001).
N-Acetylmuramic acid 6-phosphate <=> N-Acetyl-D-glucosamine 6-phosphate. (R)-Lactate + N-Acetyl-D-glucosamine 6-phosphate <=> N-Acetylmuramic acid 6-phosphate + H2O (R08555, EC 4.2.1.126). Catalysed by N-acetylmuramic acid 6-phosphate etherase: murQ (BD65_1075).
N-Acetylmuramate => N-Acetylmuramic acid 6-phosphate. N-Acetylmuramate + Protein N(pi)-phospho-L-histidine <=> N-Acetylmuramic acid 6-phosphate + Protein histidine (R08559, EC 2.7.1.192). Catalysed by sugar PTS system EIIA component: crr.
alpha-D-Glucose 6-phosphate <=> beta-D-Fructose 6-phosphate (R02740, EC 5.3.1.9). Catalysed by glucose-6-phosphate isomerase: pgi (BD65_1595).
alpha-D-Glucose 6-phosphate <=> D-Fructose 6-phosphate (R13199, EC 5.3.1.9). Catalysed by glucose-6-phosphate isomerase: pgi.
D-Glucose 1-phosphate <=> ADP-glucose. ATP + D-Glucose 1-phosphate <=> Diphosphate + ADP-glucose (R00948, EC 2.7.7.27). Catalysed by glucose-1-phosphate adenylyltransferase: glgC (BD65_2119).
D-Glucose 1-phosphate => dTDP-glucose. dTTP + D-Glucose 1-phosphate <=> Diphosphate + dTDP-glucose (R02328, EC 2.7.7.24). Catalysed by glucose-1-phosphate thymidylyltransferase: rfbA (BD65_1773).
D-Mannose => D-Mannose 6-phosphate. Protein N(pi)-phospho-L-histidine + D-Mannose <=> Protein histidine + D-Mannose 6-phosphate (R02630, EC 2.7.1.191). Catalysed by mannose PTS system EIIAB component: manX (BD65_562); mannose PTS system EIIC component: BD65_563; mannose PTS system EIID component: BD65_564.
D-Fructose => D-Fructose 6-phosphate. ATP + D-Fructose <=> ADP + D-Fructose 6-phosphate (R00760, EC 2.7.1.4). Catalysed by fructokinase: BD65_2787.
D-Glucose => alpha-D-Glucose 6-phosphate. Protein N(pi)-phospho-L-histidine + D-Glucose <=> Protein histidine + alpha-D-Glucose 6-phosphate (R02738, EC 2.7.1.199). Catalysed by sugar PTS system EIIA component: crr; glucose PTS system EIICB or EIICBA component: ptsG (BD65_65).
N-Acetyl-D-galactosamine => N-Acetyl-D-galactosamine 6-phosphate. N-Acetyl-D-galactosamine + Protein N(pi)-phospho-L-histidine <=> N-Acetyl-D-galactosamine 6-phosphate + Protein histidine (R08366, EC 2.7.1.-). Catalysed by N-acetylgalactosamine PTS system EIIA component: BD65_2441; N-acetylgalactosamine PTS system EIIB component: BD65_2438; N-acetylgalactosamine PTS system EIIC component: BD65_2439; N-acetylgalactosamine PTS system EIID component: BD65_2440.
N-Acetyl-D-galactosamine 6-phosphate => D-Galactosamine 6-phosphate. N-Acetyl-D-galactosamine 6-phosphate + H2O <=> D-Galactosamine 6-phosphate + Acetate (R05168, EC 3.5.1.-). Catalysed by N-acetylgalactosamine-6-phosphate deacetylase: nagA (BD65_2442).
D-Galactosamine => D-Galactosamine 6-phosphate. D-Galactosamine + Protein N(pi)-phospho-L-histidine <=> D-Galactosamine 6-phosphate + Protein histidine (R08367, EC 2.7.1.-). Catalysed by N-acetylgalactosamine PTS system EIIA component: BD65_2441.

Name of this pathway: Amino sugar and nucleotide sugar metabolism - Yersinia ruckeri YRB
KEGG pathway yru00520
Class: Metabolism > Glycan biosynthesis and metabolism

Modules complete in this genome:
UDP-Glc biosynthesis, Glc => UDP-Glc (M00549)
UDP-Gal biosynthesis, Gal => UDP-Gal (M00554)
UDP-GlcNAc biosynthesis, prokaryotes, Fru-6P => UDP-GlcNAc (M00909)
UDP-MurNAc biosynthesis, Fru-6P => UDP-MurNAc (M00995)
